A KEGG organism pathway
Organism: Loa loa (eye worm) (Eukaryotes > Animals > other Ecdysozoa > Nematodes)
Derived from the reference map by orthology, which does not show that the pathway is active here.

Genes:
  LOAG_01147: hypothetical protein [K10884]
  LOAG_02241: ku P80 DNA helicase [K10885]
  LOAG_04331: hypothetical protein [K10887; EC 3.1.-.-]
  LOAG_05773: hypothetical protein [K10777; EC 6.5.1.1]
  LOAG_16470: double-strand break repair protein mre-11 [K10865]
  LOAG_07847: flap endonuclease-1 [K04799; EC 3.1.-.-]

Name of this pathway: Non-homologous end-joining - Loa loa (eye worm)
KEGG pathway loa03450
Class: Genetic Information Processing > Replication and repair
